Organism: Botryosphaeria dothidea. Proteins placed by automatic annotation (unreviewed entries).

Member: UDP-N-acetylglucosamine--dolichyl-phosphate N-acetylglucosaminephosphotransferase (EC 2.7.8.15). Genes: GTA08_BOTSDO03648 (A0A8H4N495)
  a di-trans,poly-cis-dolichyl phosphate + UDP-N-acetyl-alpha-D-glucosamine = an N-acetyl-alpha-D-glucosaminyl-diphospho-di-trans,poly-cis-dolichol + UMP [RHEA:13289]
Member: dolichyldiphosphatase (EC 3.6.1.43). Genes: GTA08_BOTSDO08053 (A0A8H4IQL3)
  a di-trans,poly-cis-dolichyl diphosphate + H2O = a di-trans,poly-cis-dolichyl phosphate + phosphate + H(+) [RHEA:14385]
Member: dolichyl-phosphate-mannose--protein mannosyltransferase (EC 2.4.1.109). Genes: GTA08_BOTSDO00212 (A0A8H4N701)
  a di-trans,poly-cis-dolichyl beta-D-mannosyl phosphate + L-seryl-[protein] = 3-O-(alpha-D-mannosyl)-L-seryl-[protein] + a di-trans,poly-cis-dolichyl phosphate + H(+) [RHEA:17377]
  a di-trans,poly-cis-dolichyl beta-D-mannosyl phosphate + L-threonyl-[protein] = 3-O-(alpha-D-mannosyl)-L-threonyl-[protein] + a di-trans,poly-cis-dolichyl phosphate + H(+) [RHEA:53396]
Member: dolichyl-phosphate beta-D-mannosyltransferase (EC 2.4.1.83). Genes: GTA08_BOTSDO05734 (A0A8H4IXL3)
  a di-trans,poly-cis-dolichyl phosphate + GDP-alpha-D-mannose = a di-trans,poly-cis-dolichyl beta-D-mannosyl phosphate + GDP [RHEA:21184]
Member: dolichyl-diphosphooligosaccharide--protein glycotransferase (EC 2.4.99.18). Genes: GTA08_BOTSDO02438 (A0A8H4N3C1)
  a di-trans,poly-cis-dolichyl diphosphooligosaccharide + L-asparaginyl-[protein] = N(4)-(oligosaccharide-(1->4)-N-acetyl-beta-D-glucosaminyl-(1->4)-N-acetyl-beta-D-glucosaminyl)-L-asparaginyl-[protein] + a di-trans,poly-cis-dolichyl diphosphate + H(+) [RHEA:22980]
Member: GDP-Man:Man1GlcNAc2-PP-dolichol alpha-1,3-mannosyltransferase (EC 2.4.1.132); GDP-Man:Man2GlcNAc2-PP-dolichol alpha-1,6-mannosyltransferase (EC 2.4.1.257). Genes: GTA08_BOTSDO04536 (A0A8H4IX73)
  a beta-D-Man-(1->4)-beta-D-GlcNAc-(1->4)-alpha-D-GlcNAc-diphospho-di-trans,poly-cis-dolichol + GDP-alpha-D-mannose = an alpha-D-Man-(1->3)-beta-D-Man-(1->4)-beta-D-GlcNAc-(1->4)-alpha-D-GlcNAc-diphospho-di-trans,poly-cis-dolichol + GDP + H(+) [RHEA:29515]
  an alpha-D-Man-(1->3)-beta-D-Man-(1->4)-beta-D-GlcNAc-(1->4)-alpha-D-GlcNAc-diphospho-di-trans,poly-cis-dolichol + GDP-alpha-D-mannose = an alpha-D-Man-(1->3)-[alpha-D-Man-(1->6)]-beta-D-Man-(1->4)-beta-D-GlcNAc-(1->4)-alpha-D-GlcNAc-diphospho-di-trans,poly-cis-dolichol + GDP + H(+) [RHEA:29519]
Member: GDP-Man:Man3GlcNAc2-PP-dolichol alpha-1,2-mannosyltransferase (EC 2.4.1.131). Genes: GTA08_BOTSDO00836 (A0A8H4J6G8)
  an alpha-D-Man-(1->3)-[alpha-D-Man-(1->6)]-beta-D-Man-(1->4)-beta-D-GlcNAc-(1->4)-alpha-D-GlcNAc-diphospho-di-trans,poly-cis-dolichol + 2 GDP-alpha-D-mannose = an alpha-D-Man-(1->2)-alpha-D-Man-(1->2)-alpha-D-Man-(1->3)-[alpha-D-Man-(1->6)]-beta-D-Man-(1->4)-beta-D-GlcNAc-(1->4)-alpha-D-GlcNAc-diphospho-di-trans,poly-cis-dolichol + 2 GDP + 2 H(+) [RHEA:29523]
Member: dolichyl-P-Man:Man5GlcNAc2-PP-dolichol alpha-1,3-mannosyltransferase (EC 2.4.1.258). Genes: GTA08_BOTSDO11790 (A0A8H4J7P6)
  an alpha-D-Man-(1->2)-alpha-D-Man-(1->2)-alpha-D-Man-(1->3)-[alpha-D-Man-(1->6)]-beta-D-Man-(1->4)-beta-D-GlcNAc-(1->4)-alpha-D-GlcNAc-diphospho-di-trans,poly-cis-dolichol + a di-trans,poly-cis-dolichyl beta-D-mannosyl phosphate = an alpha-D-Man-(1->2)-alpha-D-Man-(1->2)-alpha-D-Man-(1->3)-[alpha-D-Man-(1->3)-alpha-D-Man-(1->6)]-beta-D-Man-(1->4)-beta-D-GlcNAc-(1->4)-alpha-D-GlcNAc-diphospho-di-trans,poly-cis-dolichol + a di-trans,poly-cis-dolichyl phosphate + H(+) [RHEA:29527]
Member: dolichyl-P-Glc:Glc2Man9GlcNAc2-PP-dolichol alpha-1,2-glucosyltransferase (EC 2.4.1.256). Genes: GTA08_BOTSDO01073 (A0A8H4J9J7)
  an alpha-D-Glc-(1->3)-alpha-D-Glc-(1->3)-alpha-D-Man-(1->2)-alpha-D-Man-(1->2)-alpha-D-Man-(1->3)-[alpha-D-Man-(1->2)-alpha-D-Man-(1->3)-[alpha-D-Man-(1->2)-alpha-D-Man-(1->6)]-alpha-D-Man-(1->6)]-beta-D-Man-(1->4)-beta-D-GlcNAc-(1->4)-alpha-D-GlcNAc-diphospho-di-trans,poly-cis-dolichol + a di-trans,poly-cis-dolichyl beta-D-glucosyl phosphate = a alpha-D-Glc-(1->2)-alpha-D-Glc-(1->3)-alpha-D-Glc-(1->3)-alpha-D-Man-(1->2)-alpha-D-Man-(1->2)-alpha-D-Man-(1->3)-[alpha-D-Man-(1->2)-alpha-D-Man-(1->3)-[alpha-D-Man-(1->2)-alpha-D-Man-(1->6)]-alpha-D-Man-(1->6)]-beta-D-Man-(1->4)-beta-D-GlcNAc-(1->4)-alpha-D-GlcNAc-diphospho-di-trans,poly-cis-dolichol + a di-trans,poly-cis-dolichyl phosphate + H(+) [RHEA:29543]
Member: ditrans,polycis-polyprenyl diphosphate synthase [(2E,6E)-farnesyl diphosphate specific] (EC 2.5.1.87). Genes: GTA08_BOTSDO13340 (A0A8H4J0S0)
  n isopentenyl diphosphate + (2E,6E)-farnesyl diphosphate = a di-trans,poly-cis-polyprenyl diphosphate + n diphosphate [RHEA:53008]
Member: dolichyl-phosphate-mannose--protein mannosyltransferase (EC 2.4.1.109). Genes: GTA08_BOTSDO02032 (A0A8H4IYY7), GTA08_BOTSDO13410 (A0A8H4J3Q2)
  a di-trans,poly-cis-dolichyl beta-D-mannosyl phosphate + L-threonyl-[protein] = 3-O-(alpha-D-mannosyl)-L-threonyl-[protein] + a di-trans,poly-cis-dolichyl phosphate + H(+) [RHEA:53396]
  a di-trans,poly-cis-dolichyl beta-D-mannosyl phosphate + L-seryl-[protein] = 3-O-(alpha-D-mannosyl)-L-seryl-[protein] + a di-trans,poly-cis-dolichyl phosphate + H(+) [RHEA:17377]
Member: mannosyl-oligosaccharide 1,2-alpha-mannosidase (EC 3.2.1.113). Genes: GTA08_BOTSDO03941 (A0A8H4IYQ5), GTA08_BOTSDO02868 (A0A8H4IZ72)
  N(4)-(alpha-D-Man-(1->2)-alpha-D-Man-(1->2)-alpha-D-Man-(1->3)-[alpha-D-Man-(1->2)-alpha-D-Man-(1->3)-[alpha-D-Man-(1->2)-alpha-D-Man-(1->6)]-alpha-D-Man-(1->6)]-beta-D-Man-(1->4)-beta-D-GlcNAc-(1->4)-beta-D-GlcNAc)-L-asparaginyl-[protein] (N-glucan mannose isomer 9A1,2,3B1,2,3) + 4 H2O = N(4)-(alpha-D-Man-(1->3)-[alpha-D-Man-(1->3)-[alpha-D-Man-(1->6)]-alpha-D-Man-(1->6)]-beta-D-Man-(1->4)-beta-D-GlcNAc-(1->4)-beta-D-GlcNAc)-L-asparaginyl-[protein] (N-glucan mannose isomer 5A1,2) + 4 beta-D-mannose [RHEA:56008]
  N(4)-(alpha-D-Man-(1->2)-alpha-D-Man-(1->2)-alpha-D-Man-(1->3)-[alpha-D-Man-(1->3)-[alpha-D-Man-(1->2)-alpha-D-Man-(1->6)]-alpha-D-Man-(1->6)]-beta-D-Man-(1->4)-beta-D-GlcNAc-(1->4)-beta-D-GlcNAc)-L-asparaginyl-[protein] (N-glucan mannose isomer 8A1,2,3B1,3) + 3 H2O = N(4)-(alpha-D-Man-(1->3)-[alpha-D-Man-(1->3)-[alpha-D-Man-(1->6)]-alpha-D-Man-(1->6)]-beta-D-Man-(1->4)-beta-D-GlcNAc-(1->4)-beta-D-GlcNAc)-L-asparaginyl-[protein] (N-glucan mannose isomer 5A1,2) + 3 beta-D-mannose [RHEA:56028]
Member: mannosyl-oligosaccharide 1,2-alpha-mannosidase (EC 3.2.1.113). Genes: GTA08_BOTSDO06917 (A0A8H4IGJ8), GTA08_BOTSDO11448 (A0A8H4IIT4), GTA08_BOTSDO13888 (A0A8H4J0A7), GTA08_BOTSDO07255 (A0A8H4N4S0)
  N(4)-(alpha-D-Man-(1->2)-alpha-D-Man-(1->2)-alpha-D-Man-(1->3)-[alpha-D-Man-(1->3)-[alpha-D-Man-(1->2)-alpha-D-Man-(1->6)]-alpha-D-Man-(1->6)]-beta-D-Man-(1->4)-beta-D-GlcNAc-(1->4)-beta-D-GlcNAc)-L-asparaginyl-[protein] (N-glucan mannose isomer 8A1,2,3B1,3) + 3 H2O = N(4)-(alpha-D-Man-(1->3)-[alpha-D-Man-(1->3)-[alpha-D-Man-(1->6)]-alpha-D-Man-(1->6)]-beta-D-Man-(1->4)-beta-D-GlcNAc-(1->4)-beta-D-GlcNAc)-L-asparaginyl-[protein] (N-glucan mannose isomer 5A1,2) + 3 beta-D-mannose [RHEA:56028]
  N(4)-(alpha-D-Man-(1->2)-alpha-D-Man-(1->2)-alpha-D-Man-(1->3)-[alpha-D-Man-(1->2)-alpha-D-Man-(1->3)-[alpha-D-Man-(1->2)-alpha-D-Man-(1->6)]-alpha-D-Man-(1->6)]-beta-D-Man-(1->4)-beta-D-GlcNAc-(1->4)-beta-D-GlcNAc)-L-asparaginyl-[protein] (N-glucan mannose isomer 9A1,2,3B1,2,3) + 4 H2O = N(4)-(alpha-D-Man-(1->3)-[alpha-D-Man-(1->3)-[alpha-D-Man-(1->6)]-alpha-D-Man-(1->6)]-beta-D-Man-(1->4)-beta-D-GlcNAc-(1->4)-beta-D-GlcNAc)-L-asparaginyl-[protein] (N-glucan mannose isomer 5A1,2) + 4 beta-D-mannose [RHEA:56008]
Member: polyprenal reductase (EC 1.3.1.94). Genes: GTA08_BOTSDO03424 (A0A8H4IVY7)
  a di-trans,poly-cis-dolichal + NADP(+) = a di-trans,poly-cis-polyprenal + NADPH + H(+) [RHEA:80727]
Other members. Genes: GTA08_BOTSDO10860 (A0A8H4II82), GTA08_BOTSDO10762 (A0A8H4IIM2), GTA08_BOTSDO06564 (A0A8H4IRI1), GTA08_BOTSDO05632 (A0A8H4ISZ6), GTA08_BOTSDO04609 (A0A8H4IUD1), GTA08_BOTSDO04766 (A0A8H4IW41), GTA08_BOTSDO02347 (A0A8H4IZL6), GTA08_BOTSDO12765 (A0A8H4J2R4), GTA08_BOTSDO12142 (A0A8H4J3F0), GTA08_BOTSDO11739 (A0A8H4J552), GTA08_BOTSDO14225 (A0A8H4MYC1), GTA08_BOTSDO07921 (A0A8H4MZU5), GTA08_BOTSDO10705 (A0A8H4N389), GTA08_BOTSDO04021 (A0A8H4N634), GTA08_BOTSDO02657 (A0A8H4N774), GTA08_BOTSDO00624 (A0A8H4N9Z2), GTA08_BOTSDO00679 (A0A8H4NAZ0)

Pathway: protein glycosylation (protein modification) in Botryosphaeria dothidea.
